DNA replication in Liquorilactobacillus mali KCTC 3596 = DSM 20444

Class: Genetic information processing. Proteins placed by automatic annotation (unreviewed entries).

Member: ribonucleoside-diphosphate reductase (EC 1.17.4.1). Genes: FD00_GL000619 (A0A0R2E3Z7), FD00_GL000620 (A0A0R2EBT6)
  a 2'-deoxyribonucleoside 5'-diphosphate + [thioredoxin]-disulfide + H2O = a ribonucleoside 5'-diphosphate + [thioredoxin]-dithiol [RHEA:23252]
